Agmatine biosynthesis in Vibrio toranzoniae

Class: Amine and polyamine biosynthesis. Proteins placed by automatic annotation (unreviewed entries).

Sub-pathway: agmatine from L-arginine
Step 1 of 1: arginine decarboxylase (EC 4.1.1.19). Genes: speA (APQ14_04440, A0A109DA75)
  L-arginine + H(+) = agmatine + CO2 [RHEA:17641]
